Protoporphyrin-IX biosynthesis in Ascoidea rubescens DSM 1968

Class: Porphyrin-containing compound metabolism. Proteins placed by automatic annotation (unreviewed entries).

Sub-pathway: 5-aminolevulinate from glycine
Step 1 of 1: 5-aminolevulinate synthase (EC 2.3.1.37). Genes: ASCRUDRAFT_77252 (A0A1D2VBU3)
  succinyl-CoA + glycine + H(+) = 5-aminolevulinate + CO2 + CoA [RHEA:12921]

Sub-pathway: coproporphyrinogen-III from 5-aminolevulinate
Step 1 of 4: porphobilinogen synthase (EC 4.2.1.24). Genes: ASCRUDRAFT_126294 (A0A1D2VN03)
  2 5-aminolevulinate = porphobilinogen + 2 H2O + H(+) [RHEA:24064]
Step 4 of 4: uroporphyrinogen decarboxylase (EC 4.1.1.37). Genes: ASCRUDRAFT_13607 (A0A1D2VHW6)
  uroporphyrinogen III + 4 H(+) = coproporphyrinogen III + 4 CO2 [RHEA:19865]
  uroporphyrinogen I + 4 H(+) = coproporphyrinogen I + 4 CO2 [RHEA:31239]

Sub-pathway: protoporphyrin-IX from protoporphyrinogen-IX
Step 1 of 1: protoporphyrinogen oxidase (EC 1.3.3.4). Genes: ASCRUDRAFT_74161 (A0A1D2VSH9)
  protoporphyrinogen IX + 3 O2 = protoporphyrin IX + 3 H2O2 [RHEA:25576]

Not placed at a step:
Other members. Genes: ASCRUDRAFT_22755 (A0A1D2V8G2), ASCRUDRAFT_37797 (A0A1D2VC22), ASCRUDRAFT_75417 (A0A1D2VIF0)
